MapMan bin: RNA biosynthesis > RNA polymerase II-dependent transcription > transcription initiation > TFIIe basal transcription factor heterodimer > subunit alpha
Species: Tripterygium wilfordii
Database: MapMan bin assignment (PLAZA 5.0)
Identifier: 15.3.3.3.1
Parent bin: RNA biosynthesis > RNA polymerase II-dependent transcription > transcription initiation > TFIIe basal transcription factor heterodimer

Genes assigned to this bin (2):
- TWI81G0274
- TWI15G1168
